A KEGG organism pathway
Organism: Euhalothece natronophila (Prokaryotes > Bacteria > Cyanobacteriota > Euhalothece)
Projected from a reference pathway through KEGG orthologs, so not all of it need apply to this organism.
Only part of this genome's gene assignments is listed here.

Genes
- FRE64_10520: undecaprenyl/decaprenyl-phosphate alpha-N-acetylglucosaminyl 1-phosphate transferase [K02851; EC 2.7.8.33, 2.7.8.35]

The pathway described above: O-Antigen repeat unit biosynthesis - Euhalothece natronophila
KEGG pathway enn00542
Class: Metabolism > Glycan biosynthesis and metabolism
